# Glycerophospholipid metabolism - Thermocrinis ruber
KEGG pathway trd00564
Organism: Thermocrinis ruber (Prokaryotes > Bacteria > Aquificota > Thermocrinis)
Derived from the reference map by orthology, which does not show that the pathway is active here.
Class: Metabolism > Lipid metabolism

## Reactions
  Phosphatidate => CDP-diacylglycerol. CTP + Phosphatidate <=> Diphosphate + CDP-diacylglycerol (R01799, EC 2.7.7.41). Catalysed by phosphatidate cytidylyltransferase: THERU_00840.
  sn-Glycerol 3-phosphate <=> Glycerone phosphate. sn-Glycerol 3-phosphate + NAD+ <=> Glycerone phosphate + NADH + H+ (R00842, EC 1.1.1.94). Catalysed by glycerol-3-phosphate dehydrogenase (NAD(P)+): THERU_05235.
  1-Acyl-sn-glycerol 3-phosphate => Phosphatidate. Phosphatidate + CoA <=> 1-Acyl-sn-glycerol 3-phosphate + Acyl-CoA (R02241, EC 2.3.1.51). Catalysed by 1-acyl-sn-glycerol-3-phosphate acyltransferase: THERU_00595.
  2,3-Bis-(O-geranylgeranyl)-sn-glycerol 1-phosphate => 2,3-Bis-(O-phytanyl)-sn-glycerol 1-phosphate. 2,3-Bis-(O-phytanyl)-sn-glycerol 1-phosphate + 8 NAD+ <=> 2,3-Bis-(O-geranylgeranyl)-sn-glycerol 1-phosphate + 8 NADH + 8 H+ (R10325, EC 1.3.1.101). Catalysed by digeranylgeranylglycerophospholipid reductase: THERU_04165.
  2,3-Bis-(O-geranylgeranyl)-sn-glycerol 1-phosphate => 2,3-Bis-(O-phytanyl)-sn-glycerol 1-phosphate. 2,3-Bis-(O-phytanyl)-sn-glycerol 1-phosphate + 8 NADP+ <=> 2,3-Bis-(O-geranylgeranyl)-sn-glycerol 1-phosphate + 8 NADPH + 8 H+ (R10326, EC 1.3.1.101). Catalysed by digeranylgeranylglycerophospholipid reductase: THERU_04165.
  2,3-Bis-(O-geranylgeranyl)-sn-glycerol 1-phosphate => 2,3-Bis-(O-phytanyl)-sn-glycerol 1-phosphate. 2,3-Bis-(O-phytanyl)-sn-glycerol 1-phosphate + Acceptor <=> 2,3-Bis-(O-geranylgeranyl)-sn-glycerol 1-phosphate + Reduced acceptor (R10331, EC 1.3.7.11). Catalysed by digeranylgeranylglycerophospholipid reductase: THERU_04165.
  sn-Glycerol 3-phosphate <=> Glycerone phosphate. sn-Glycerol 3-phosphate + NADP+ <=> Glycerone phosphate + NADPH + H+ (R00844, EC 1.1.1.94). Catalysed by glycerol-3-phosphate dehydrogenase (NAD(P)+): THERU_05235.
  sn-Glycerol 3-phosphate <=> Glycerone phosphate. sn-Glycerol 3-phosphate + FAD <=> Glycerone phosphate + FADH2 (R00848, EC 1.1.5.3). Catalysed by glycerol-3-phosphate dehydrogenase subunit C: THERU_02205.
  sn-Glycerol 3-phosphate => 1-Acyl-sn-glycerol 3-phosphate. Acyl phosphate + sn-Glycerol 3-phosphate <=> 1-Acyl-sn-glycerol 3-phosphate + Orthophosphate (R12241, EC 2.3.1.275). Catalysed by acyl phosphate:glycerol-3-phosphate acyltransferase: THERU_00120.
  CDP-diacylglycerol => Phosphatidylglycerophosphate. CDP-diacylglycerol + sn-Glycerol 3-phosphate <=> CMP + Phosphatidylglycerophosphate (R01801, EC 2.7.8.5). Catalysed by CDP-diacylglycerol---glycerol-3-phosphate 3-phosphatidyltransferase: THERU_06895.
  CDP-diacylglycerol + Phosphatidylglycerol => Cardiolipin. Phosphatidylglycerol + CDP-diacylglycerol <=> Cardiolipin + CMP (R02030, EC 2.7.8.41). Catalysed by cardiolipin synthase (CMP-forming): THERU_02150.

## Other genes on the map
  THERU_05685: phosphatidylglycerophosphatase
